Cysteine and methionine metabolism in Drosophila mojavensis
Subsystem of Path2Models BMID000000141575, a genome-scale metabolic model of Drosophila mojavensis. It holds 27 reactions and 20 genes.
The model assigns no subsystems; reactions are grouped by the KEGG pathway of their KEGG reaction, so a group may be only a fragment of its pathway. Arrows are two-way because the pipeline did not curate directions.

1. L-serine hydro-lyase (adding homocysteine; L-cystathionine-forming) (MNXR1363_i), EC 4.2.1.22
   H2O + L-cystathionine dizwitterion ⇌ homocysteine zwitterion + L-serine  (intracellular)
   Genes: LOC6573541

2. S-Adenosyl-L-homocysteine hydrolase (MNXR578_i), EC 3.3.1.1
   S-adenosyl-L-homocysteine + H2O ⇌ homocysteine zwitterion + adenosine  (intracellular)
   Genes: AhcyL1 or Ahcy or AhcyL2

3. S-Adenosyl-L-methionine:L-homocysteine S-methyltransferase (MNXR2929_i), EC 2.1.1.-, 2.1.1.10
   H(+) + S-adenosyl-L-homocysteine + L-methionine zwitterion ⇌ homocysteine zwitterion + S-adenosyl-L-methionine  (intracellular)
   Genes: LOC6576049

4. S-adenosyl-L-methionine carboxy-lyase [(5-deoxy-5-adenosyl)(3-aminopropyl)methylsulfonium-forming] (MNXR484_i), EC 4.1.1.50
   H(+) + S-adenosyl-L-methionine ⇌ CO(2) + S-adenosylmethioninaminium  (intracellular)
   Genes: SamDC

5. S-adenosylmethioninamine:putrescine 3-aminopropyltransferase (MNXR4892_i), EC 2.5.1.16
   H(+) + spermidine(3+) + 5'-S-methyl-5'-thioadenosine ⇌ putrescine + S-adenosylmethioninaminium  (intracellular)
   Genes: SpdS

6. S-adenosylmethioninamine:spermidine 3-aminopropyltransferase (MNXR4895_i), EC 2.5.1.16, 2.5.1.22
   H(+) + 5'-S-methyl-5'-thioadenosine + spermine(4+) ⇌ spermidine(3+) + S-adenosylmethioninaminium  (intracellular)
   Genes: Sms or SpdS

7. ATP:L-methionine S-adenosyltransferase (MNXR3487_i), EC 2.5.1.6
   H2O + ATP + L-methionine zwitterion ⇌ diphosphate(3-) + S-adenosyl-L-methionine + phosphate  (intracellular)
   Genes: Sam-S

8. 5-Methyltetrahydrofolate:L-homocysteine S-methyltransferase (MNXR3495_i), EC 2.1.1.13, 2.1.1.14
   L-methionine zwitterion + (6S)-5,6,7,8-tetrahydrofolate ⇌ homocysteine zwitterion + 5-methyltetrahydrofolate(2-)  (intracellular)
   Genes: LOC6576049

9. Trimethylaminoacetate:L-homosysteine S-methyltransferase (MNXR949_i), EC 2.1.1.5
   homocysteine zwitterion + betaine ⇌ N,N-dimethylglycine zwitterion + L-methionine zwitterion  (intracellular)
   Genes: LOC6576049

10. R07396 (MNXR32571_i), EC 2.6.1.2, 2.6.1.42, 2.6.1.5, 2.6.1.57, 2.6.1.6, 2.6.1.73
   4-methylthio-2-oxobutanoate + L-glutamate ⇌ 2-oxoglutarate + L-methionine zwitterion  (intracellular)
   Genes: Tat

11. L-cysteate:2-oxoglutarate aminotransferase (MNXR31786_i), EC 2.6.1.1
   2-oxoglutarate + L-cysteate(1-) ⇌ 3-sulfonatopyruvate(2-) + L-glutamate  (intracellular)
   Genes: Got2 or Got1

12. 3-sulfino-L-alanine:2-oxoglutarate aminotransferase (MNXR54915_i), EC 2.6.1.-, 2.6.1.1
   2-oxoglutarate + 3-sulfino-L-alanine ⇌ 3-sulfinyl-pyruvate + L-glutamate  (intracellular)
   Genes: Got2 or Got1

13. L-Cysteine:2-oxoglutarate aminotransferase (MNXR30967_i), EC 2.6.1.1, 2.6.1.3
   2-oxoglutarate + L-cysteine zwitterion ⇌ 3-mercaptopyruvate + L-glutamate  (intracellular)
   Genes: Got2 or Got1

14. L-cysteine:2-oxoglutarate aminotransferase (MNXR1357_i), EC 2.6.1.1
   2-oxoglutarate + L-cysteine zwitterion ⇌ 3-mercaptopyruvate + glutamate(1-)  (intracellular)
   Genes: Got2 or Got1

15. 3-Mercaptolactate:NAD+ oxidoreductase (MNXR31849_i), EC 1.1.1.27
   H(+) + NADH(2-) + 3-mercaptopyruvate ⇌ NAD(+) + 3-Mercaptolactate  (intracellular)
   Genes: LOC6582243

16. L-Methionine:oxygen oxidoreductase (deaminating) (MNXR10201_i), EC 1.4.3.2
   H2O + dioxygen + L-methionine zwitterion ⇌ NH4(+) + hydrogen peroxide + 4-methylthio-2-oxobutanoate  (intracellular)
   Genes: Tat

17. 1,2-dihydroxy-5-(methylthio)pent-1-en-3-one:oxygen oxidoreductase (formate-forming) (MNXR57228_i), EC 1.13.11.54
   H(+) + 4-methylthio-2-oxobutanoate + formate ⇌ dioxygen + 1,2-dihydroxy-3-keto-5-methylthiopentene  (intracellular)
   Genes: Adi1

18. 1,2-dihydroxy-5-(methylthio)pent-1-en-3-one:oxygen oxidoreductase (formate- and CO-forming) (MNXR60401_i), EC 1.13.11.53
   H(+) + dioxygen + 1,2-dihydroxy-3-keto-5-methylthiopentene ⇌ H(+) + 3-(methylthio)propionate + carbon monoxide(1+) + formate  (intracellular)
   Genes: Adi1

19. 2-hydroxy-5-(methylthio)-3-oxopent-1-enyl phosphate phosphohydrolase (MNXR57244_i), EC 3.1.3.77, 3.1.3.87
   H2O + 5-(methylsulfanyl)-2,3-dioxopentyl phosphate(2-) ⇌ H(+) + 1,2-dihydroxy-3-keto-5-methylthiopentene + phosphate  (intracellular)
   Genes: Enoph

20. L-Cysteine:oxygen oxidoreductase (MNXR1352_i), EC 1.13.11.20
   H(+) + 3-sulfino-L-alanine ⇌ dioxygen + L-cysteine zwitterion  (intracellular)
   Genes: LOC6578597

21. L-cystathionine cysteine-lyase (deaminating; 2-oxobutanoate-forming) (MNXR1358_i), EC 4.4.1.1
   H2O + L-cystathionine dizwitterion ⇌ NH4(+) + 2-oxobutanoate + L-cysteine zwitterion  (intracellular)
   Genes: Cth

22. L-Cysteine hydrogen-sulfide-lyase (deaminating; pyruvate-forming) (MNXR32753_i), EC 4.1.99.1, 4.4.1.1, 4.4.1.8
   H2O + L-cysteine zwitterion ⇌ H(+) + NH4(+) + pyruvate + hydrogen sulfide  (intracellular)
   Genes: Cth

23. L-Cystine L-Cysteine-lyase (deaminating) (MNXR1351_i), EC 4.4.1.1, 4.4.1.8
   H2O + L-cystine zwitterion ⇌ NH4(+) + pyruvate + 3-disulfanyl-L-alanine zwitterion  (intracellular)
   Genes: Cth

24. 5-Methyltetrahydropteroyltri-L-glutamate:L-homocysteine S-methyltransferase (MNXR7613_i), EC 2.1.1.14
   homocysteine zwitterion + 5-methyltetrahydropteroyltri-L-glutamate(4-) ⇌ tetrahydropteroyltri-L-glutamate(4-) + L-methionine zwitterion  (intracellular)
   Genes: LOC6576049

25. S-methyl-5-thio-D-ribulose-1-phosphate hydro-lyase (MNXR3469_i), EC 4.2.1.109
   H2O + 5-(methylsulfanyl)-2,3-dioxopentyl phosphate(2-) ⇌ S-methyl-5-thio-D-ribulose 1-phosphate(2-)  (intracellular)
   Genes: LOC6586254

26. 5-Methylthio-5-deoxy-D-ribose-1-phosphate ketol-isomerase (MNXR3650_i), EC 5.3.1.23
   S-methyl-5-thio-alpha-D-ribose 1-phosphate(2-) ⇌ S-methyl-5-thio-D-ribulose 1-phosphate(2-)  (intracellular)
   Genes: LOC6575001

27. S-methyl-5'-thioadenosine:phosphate S-methyl-5-thio-alpha-D-ribosyl-transferase (MNXR3639_i), EC 2.4.2.28
   adenine + S-methyl-5-thio-alpha-D-ribose 1-phosphate(2-) ⇌ 5'-S-methyl-5'-thioadenosine + phosphate  (intracellular)
   Genes: LOC6580590

Genes: LOC6573541, Cth, Tat, Adi1, LOC6586254, LOC6575001, LOC6580590, SpdS, SamDC, Sam-S, AhcyL1, Ahcy, AhcyL2, LOC6576049, Enoph, Got2, Got1, LOC6578597, LOC6582243, Sms